Tricarboxylic acid cycle in Qipengyuania oceanensis

Class: Carbohydrate metabolism. Proteins placed by automatic annotation (unreviewed entries).

Sub-pathway: isocitrate from oxaloacetate
Step 1 of 2: citrate synthase (unknown stereospecificity) (EC 2.3.3.16); citrate (Si)-synthase (EC 2.3.3.1). Genes: GRI48_01955 (A0A844YDY5)
  oxaloacetate + acetyl-CoA + H2O = citrate + CoA + H(+) [RHEA:16845]
Step 2 of 2: aconitate hydratase (EC 4.2.1.3); 2-methylisocitrate dehydratase (EC 4.2.1.99). Genes: acnA (GRI48_10265, A0A844YE71)
  citrate = D-threo-isocitrate [RHEA:10336]
  (2S,3R)-3-hydroxybutane-1,2,3-tricarboxylate = 2-methyl-cis-aconitate + H2O [RHEA:17941]

Sub-pathway: succinate from succinyl-CoA (ligase route)
Step 1 of 1: succinate--CoA ligase (ADP-forming) (EC 6.2.1.5); succinate--CoA ligase (GDP-forming) (EC 6.2.1.4). Genes: sucD (GRI48_03175, A0A844YG48)
  succinate + ATP + CoA = succinyl-CoA + ADP + phosphate [RHEA:17661]
  GTP + succinate + CoA = succinyl-CoA + GDP + phosphate [RHEA:22120]
Step 1 of 1: succinate--CoA ligase (ADP-forming) (EC 6.2.1.5); succinate--CoA ligase (GDP-forming) (EC 6.2.1.4); malate--CoA ligase (EC 6.2.1.9). Genes: sucC (GRI48_08995, A0A844YDK5)
  succinate + ATP + CoA = succinyl-CoA + ADP + phosphate [RHEA:17661]
  GTP + succinate + CoA = succinyl-CoA + GDP + phosphate [RHEA:22120]
  (S)-malate + ATP + CoA = (S)-malyl-CoA + ADP + phosphate [RHEA:26193]

Sub-pathway: fumarate from succinate (eukaryal route)
Step 1 of 1: succinate dehydrogenase (EC 1.3.5.1). Genes: sdhB (GRI48_02185, A0A844YC87), GRI48_02450 (A0A844YFQ2)
  a quinone + succinate = fumarate + a quinol [RHEA:40523]

Sub-pathway: (S)-malate from fumarate
Step 1 of 1: fumarate hydratase (EC 4.2.1.2). Genes: fumC (GRI48_09985, A0A844YFP4)
  (S)-malate = fumarate + H2O [RHEA:12460]

Not placed at a step:
Other members. Genes: sdhD (GRI48_02455, A0A844YE94)
